Organism: Paenibacillus contaminans. Proteins placed by automatic annotation (unreviewed entries).

Sub-pathway: phosphatidylglycerol from CDP-diacylglycerol
Step 1 of 2: CDP-diacylglycerol--glycerol-3-phosphate 1-phosphatidyltransferase (EC 2.7.8.5). Genes: pgsA (DQG23_00735, A0A329MTW3), pgsA (DQG23_03545, A0A329MVK8)
  a CDP-1,2-diacyl-sn-glycerol + sn-glycerol 3-phosphate = a 1,2-diacyl-sn-glycero-3-phospho-(1'-sn-glycero-3'-phosphate) + CMP + H(+) [RHEA:12593]

Not placed at a step:
Other members. Genes: DQG23_27425 (A0A329MBA0)

Pathway: phosphatidylglycerol biosynthesis (phospholipid metabolism) in Paenibacillus contaminans.
